Galactose metabolism in Shewanella woodyi ATCC 51908

Class: Carbohydrate metabolism. Proteins placed by automatic annotation (unreviewed entries).

Member: galactokinase (EC 2.7.1.6). Genes: galK (Swoo_0652, B1KDE7), galK (Swoo_2085, B1KRG2)
  alpha-D-galactose + ATP = alpha-D-galactose 1-phosphate + ADP + H(+) [RHEA:13553]
Member: UDP-glucose--hexose-1-phosphate uridylyltransferase (EC 2.7.7.12). Genes: Swoo_2084 (B1KRG1)
  alpha-D-galactose 1-phosphate + UDP-alpha-D-glucose = alpha-D-glucose 1-phosphate + UDP-alpha-D-galactose [RHEA:13989]
Member: UDP-glucose 4-epimerase (EC 5.1.3.2). Genes: Swoo_3663 (B1KD90), Swoo_1713 (B1KMK0)
  UDP-alpha-D-glucose = UDP-alpha-D-galactose [RHEA:22168]
